pAo_draft (panAsp-GEM): Oxidative phosphorylation
Organism: Aspergillus oryzae
22 reactions and 68 genes.

reaction | equation | compartment | EC | gene rule | PMID
r494: Polyphosphate kinase | ATP + 3 phosphate ⇌ ADP + 2 diphosphate | cytoplasm | 2.7.4.1 | - | -
r495: Inorganic pyrophosphatase | diphosphate → 2 phosphate | cytoplasm | 3.6.1.1 | AO090005001441;AO090005001440;AO090005001437;AO090005001439 | -
r496: NADH dehydrogenase (ubiquinone) | 4 H(+) [mitochondrion] + NADH [mitochondrion] + ubiquinone [mitochondrion] → 4 H(+) (energy metabolism) [cytoplasm] + NAD(+) [mitochondrion] + ubiquinol [mitochondrion] | several | 1.6.5.3 | AO090001000300 and AO090001000459 and AO090001000552;AO090001000553 and AO090001000661 and AO090003000398;AO090003000400 and AO090003001116;AO090003001115 and AO090003001313 and AO090103000198;AO090011000502;AO090103000199 and AO090011000578 and AO090011000782;AO090011000783;AO090011000784;AO090009000214 and AO090012000403;AO090012000402 and AO090026000229 and AO090102000645 and AO090103000198;AO090011000502;AO090103000199 and AO090672000003;AO090672000005 | -
r515: F-type ATPase complex | 3.87 H(+) (energy metabolism) [cytoplasm] + ADP [mitochondrion] + phosphate [mitochondrion] → ATP [mitochondrion] + 3.87 H(+) [mitochondrion] + H2O [mitochondrion] | several | 3.6.3.14 | (AO090003000607 and AO090005000604 and AO090005000617 and AO090005000749 and AO090010000482 and AO090023000599 and AO090026000372 and AO090206000113;AO090206000115;AO090206000114 and AO090701000171;AO090701000169;AO090701000168) or (AO090003001090 and AO090012000275;AO090020000234;AO090012000274 and AO090012000797 and AO090026000283 and AO090026000516;AO090026000517 and AO090038000334 and AO090038000352;AO090038000353 and AO090038000579 and AO090102000349;AO090102000348 and AO090120000091 and AO090120000313) | -
r517: Mitochondrial ADP/ATP carrier proteins | ADP [cytoplasm] + H(+) (energy metabolism) [cytoplasm] + phosphate [cytoplasm] + ATP [mitochondrion] + H2O [mitochondrion] → ATP [cytoplasm] + H2O [cytoplasm] + ADP [mitochondrion] + H(+) [mitochondrion] + phosphate [mitochondrion] | several | - | AO090009000405 | -
r497: NADH dehydrogenase (ubiquinone) | NADH [cytoplasm] + ubiquinone [mitochondrion] → NAD(+) [cytoplasm] + ubiquinol [mitochondrion] | several | 1.6.5.3 | AO090001000300 and AO090001000459 and AO090001000552;AO090001000553 and AO090001000661 and AO090003000398;AO090003000400 and AO090003001116;AO090003001115 and AO090003001313 and AO090103000198;AO090011000502;AO090103000199 and AO090011000578 and AO090011000782;AO090011000783;AO090011000784;AO090009000214 and AO090012000403;AO090012000402 and AO090026000229 and AO090102000645 and AO090103000198;AO090011000502;AO090103000199 and AO090672000003;AO090672000005 | -
r498: NADH dehydrogenase (FAD-containing subunit) | NADH [cytoplasm] + FAD [mitochondrion] → NAD(+) [cytoplasm] + FADH2 [mitochondrion] | several | 1.6.99.3 | AO090001000300 and AO090001000459 and AO090001000552;AO090001000553 and AO090001000658;AO090001000657 and AO090001000661 and AO090003000398;AO090003000400 and AO090003001116;AO090003001115 and AO090003001313 and AO090011000359;AO090011000360;AO090011000358 and AO090103000198;AO090011000502;AO090103000199 and AO090011000578 and AO090011000782;AO090011000783;AO090011000784;AO090009000214 and AO090012000403;AO090012000402 and AO090026000229 and AO090102000645 and AO090103000198;AO090011000502;AO090103000199 and AO090672000003;AO090672000005 | -
r501: H+-exporting ATPase | ATP [mitochondrion] + 3.87 H(+) [mitochondrion] + H2O [mitochondrion] → 3.87 H(+) (energy metabolism) [cytoplasm] + ADP [mitochondrion] + phosphate [mitochondrion] | several | 3.6.3.6 | AO090005000842 and AO090102000565;AO090020000403 and AO090102000565;AO090020000403 | -
r502: H+/K+-exchanging ATPase | potassium [cytoplasm] + ATP [mitochondrion] + 3.87 H(+) [mitochondrion] + H2O [mitochondrion] → 3.87 H(+) (energy metabolism) [cytoplasm] + ADP [mitochondrion] + potassium [mitochondrion] + phosphate [mitochondrion] | several | 3.6.3.10 | AO090005000141 and AO090038000088 | -
r503: Phospholipid-translocating ATPase | ATP [mitochondrion] + H2O [mitochondrion] + phosphatidylethanolamines [mitochondrion] → phosphatidylethanolamines [cytoplasm] + ADP [mitochondrion] + phosphate [mitochondrion] | several | 3.6.3.1 | AO090003001200 and AO090011000813;AO090011000812 and AO090120000088 and AO090701000148 | -
r504: Phospholipid-translocating ATPase | ATP [mitochondrion] + H2O [mitochondrion] + phosphatidylserine [mitochondrion] → phosphatidylserine [cytoplasm] + ADP [mitochondrion] + phosphate [mitochondrion] | several | 3.6.3.1 | AO090003001200 and AO090011000813;AO090011000812 and AO090120000088 and AO090701000148 | -
r505: Phospholipid-translocating ATPase | ATP [mitochondrion] + H2O [mitochondrion] + phosphatidylglycerol [mitochondrion] → phosphatidylglycerol [cytoplasm] + ADP [mitochondrion] + phosphate [mitochondrion] | several | 3.6.3.1 | AO090003001200 and AO090011000813;AO090011000812 and AO090120000088 and AO090701000148 | -
r506: Phospholipid-translocating ATPase | ATP [mitochondrion] + H2O [mitochondrion] + phosphatidate [mitochondrion] → phosphatidate [cytoplasm] + ADP [mitochondrion] + phosphate [mitochondrion] | several | 3.6.3.1 | AO090003001200 and AO090011000813;AO090011000812 and AO090120000088 and AO090701000148 | -
r507: Cu2+-exporting ATPase | copper [cytoplasm] + ATP [mitochondrion] + 3.87 H(+) [mitochondrion] + H2O [mitochondrion] → 3.87 H(+) (energy metabolism) [cytoplasm] + ADP [mitochondrion] + copper [mitochondrion] + phosphate [mitochondrion] | several | 3.6.3.4 | AO090009000330 and AO090012000848 | -
r508: Na+-exporting ATPase | sodium [cytoplasm] + ATP [mitochondrion] + 3.87 H(+) [mitochondrion] + H2O [mitochondrion] → 3.87 H(+) (energy metabolism) [cytoplasm] + ADP [mitochondrion] + sodium [mitochondrion] + phosphate [mitochondrion] | several | 3.6.3.7 | AO090009000591;AO090023000590 and AO090009000591;AO090023000590 | -
r509: Ca2+-transporting ATPase | calcium [cytoplasm] + ATP [mitochondrion] + 3.87 H(+) [mitochondrion] + H2O [mitochondrion] → 3.87 H(+) (energy metabolism) [cytoplasm] + ADP [mitochondrion] + calcium [mitochondrion] + phosphate [mitochondrion] | several | 3.6.3.8 | AO090001000706 and AO090003000051 and AO090003000614;AO090003000613;AO090003000612 and AO090005000798;AO090005000799 and AO090038000322 and AO090701000406 | -
r510: NAD(P)H oxidase | NADPH + oxygen → hydrogen peroxide + NADP(+) | cytoplasm | 1.6.3.1 | AO090003000460 | -
r511: NAD(P)H oxidase | NADPH [cytoplasm] + ubiquinone [mitochondrion] → NADP(+) [cytoplasm] + ubiquinol [mitochondrion] | several | 1.6.99.6 | AO090003000460 | -
r512: Electron-transferring-flavoprotein dehydrogenase | FADH2 + ubiquinone → FAD + ubiquinol | mitochondrion | 1.5.5.1 | AO090003000545;AO090003000544 | -
r499: NADPH-cytochrome p-450 reductase | NADPH [cytoplasm] + 2 ferricytochrome c [mitochondrion] → NADP(+) [cytoplasm] + 2 ferrocytochrome c [mitochondrion] | several | 1.6.2.4 | AO090011000910;AO090011000911 or AO090023000520 | -
r514: Cytochrome c oxidase | 2 ferrocytochrome c [mitochondrion] + 4 H(+) [mitochondrion] + 0.5 oxygen [mitochondrion] → 4 H(+) (energy metabolism) [cytoplasm] + 2 ferricytochrome c [mitochondrion] + H2O [mitochondrion] | several | 1.9.3.1 | (AO090010000481 and AO090026000421 and AO090026000652;AO090026000651) or (cluster_19021 and cluster_16108 and cluster_18317 and cluster_18466) | -
r513: Ubiquinol-cytochrome c reductase | 2 ferricytochrome c [mitochondrion] + 4 H(+) [mitochondrion] + ubiquinol [mitochondrion] → 4 H(+) (energy metabolism) [cytoplasm] + 2 ferrocytochrome c [mitochondrion] + ubiquinone [mitochondrion] | several | 1.10.2.2 | AO090010000475 and AO090102000625 | -

Genes: AO090005001441;AO090005001440;AO090005001437;AO090005001439, AO090001000300, AO090001000459, AO090001000552;AO090001000553, AO090001000661, AO090003000398;AO090003000400, AO090003001116;AO090003001115, AO090003001313, AO090103000198;AO090011000502;AO090103000199, AO090011000578, AO090011000782;AO090011000783;AO090011000784;AO090009000214, AO090012000403;AO090012000402, AO090026000229, AO090102000645, AO090672000003;AO090672000005, AO090001000658;AO090001000657, AO090011000359;AO090011000360;AO090011000358, AO090011000910;AO090011000911, AO090023000520, AO090005000842, AO090102000565;AO090020000403, AO090005000141, AO090038000088, AO090003001200, AO090011000813;AO090011000812, AO090120000088, AO090701000148, AO090009000330, AO090012000848, AO090009000591;AO090023000590, AO090001000706, AO090003000051, AO090003000614;AO090003000613;AO090003000612, AO090005000798;AO090005000799, AO090038000322, AO090701000406, AO090003000460, AO090003000545;AO090003000544, AO090010000475, AO090102000625, AO090010000481, AO090026000421, AO090026000652;AO090026000651, cluster_19021, cluster_16108, cluster_18317, cluster_18466, AO090003000607, AO090005000604, AO090005000617, AO090005000749, AO090010000482, AO090023000599, AO090026000372, AO090206000113;AO090206000115;AO090206000114, AO090701000171;AO090701000169;AO090701000168, AO090003001090, AO090012000275;AO090020000234;AO090012000274, AO090012000797, AO090026000283, AO090026000516;AO090026000517, AO090038000334, AO090038000352;AO090038000353, AO090038000579, AO090102000349;AO090102000348, AO090120000091, AO090120000313, AO090009000405